altered vascular endothelial growth factor signaling pathway involving the main players
Pan paniscus, Rat Genome Database Pathway Ontology annotations

An altered VEGF signaling pathway due to mutation(s) in the main players. They include the various VEGF molecules and VEGF receptors.

Identifier: PW:0000351
Parent terms: is a altered vascular endothelial growth factor signaling pathway
Evidence codes: ISO sequence orthology

Genes annotated directly (3):
- KDR (kinase insert domain receptor): ISO PMID:18221855
- VEGFA (vascular endothelial growth factor A): ISO PMID:18221855
- FLT4 (fms related receptor tyrosine kinase 4): ISO PMID:15563310
